IMP biosynthesis via salvage pathway in Flavobacterium hydrophilum

Class: Purine metabolism. Proteins placed by automatic annotation (unreviewed entries).

Sub-pathway: IMP from hypoxanthine
Step 1 of 1: hypoxanthine phosphoribosyltransferase (EC 2.4.2.8). Genes: hpt (DMB68_16210, A0A2V4BYC9)
  GMP + diphosphate = guanine + 5-phospho-alpha-D-ribose 1-diphosphate [RHEA:25424]
  IMP + diphosphate = hypoxanthine + 5-phospho-alpha-D-ribose 1-diphosphate [RHEA:17973]
